Organism: Brassica oleracea
Source: PlantRegMap (part 2 of 2)

Genes with the motif in their promoter, continued:
LOC106318024, LOC106318031, LOC106318048, LOC106318049, LOC106318109, LOC106318126, LOC106318145, LOC106318150, LOC106318184, LOC106318191, LOC106318194, LOC106318218, LOC106318225, LOC106318233, LOC106318245, LOC106318257, LOC106318297, LOC106318300, LOC106318304, LOC106318319, LOC106318320, LOC106318369, LOC106318428, LOC106318472, LOC106318496,
LOC106318502, LOC106318513, LOC106318536, LOC106318543, LOC106318561, LOC106318629, LOC106318636, LOC106318640, LOC106318656, LOC106318660, LOC106318665, LOC106318723, LOC106318745, LOC106318752, LOC106318755, LOC106318780, LOC106318791, LOC106318799, LOC106318801, LOC106318804, LOC106318808, LOC106318826, LOC106318830, LOC106318882, LOC106318892,
LOC106318909, LOC106318924, LOC106318941, LOC106318958, LOC106318982, LOC106318983, LOC106319010, LOC106319051, LOC106319077, LOC106319101, LOC106319110, LOC106319137, LOC106319140, LOC106319187, LOC106319192, LOC106319251, LOC106319252, LOC106319280, LOC106319290, LOC106319349, LOC106319362, LOC106319369, LOC106319378, LOC106319387, LOC106319388,
LOC106319392, LOC106319404, LOC106319450, LOC106319474, LOC106319518, LOC106319588, LOC106319650, LOC106319656, LOC106319732, LOC106319752, LOC106319762, LOC106319794, LOC106319795, LOC106319908, LOC106320015, LOC106320016, LOC106320049, LOC106320067, LOC106320163, LOC106320185, LOC106320204, LOC106320286, LOC106320299, LOC106320345, LOC106320393,
LOC106320416, LOC106320439, LOC106320445, LOC106320446, LOC106320474, LOC106320475, LOC106320480, LOC106320515, LOC106320525, LOC106320556, LOC106320583, LOC106320604, LOC106320622, LOC106320661, LOC106320676, LOC106320678, LOC106320753, LOC106320836, LOC106320896, LOC106320911, LOC106320914, LOC106320918, LOC106320950, LOC106320979, LOC106321000,
LOC106321081, LOC106321171, LOC106321190, LOC106321231, LOC106321320, LOC106321360, LOC106321410, LOC106321447, LOC106321456, LOC106321480, LOC106321507, LOC106321553, LOC106321872, LOC106322124, LOC106322373, LOC106322432, LOC106322442, LOC106322443, LOC106322447, LOC106322490, LOC106322504, LOC106322527, LOC106322533, LOC106322551, LOC106322601,
LOC106322604, LOC106322615, LOC106322625, LOC106322668, LOC106322677, LOC106322701, LOC106322748, LOC106322769, LOC106322788, LOC106322811, LOC106322855, LOC106322859, LOC106322869, LOC106322874, LOC106322891, LOC106322904, LOC106322917, LOC106322928, LOC106322949, LOC106322991, LOC106323024, LOC106323034, LOC106323075, LOC106323080, LOC106323119,
LOC106323219, LOC106323281, LOC106323319, LOC106323332, LOC106323368, LOC106323428, LOC106323439, LOC106323441, LOC106323468, LOC106323484, LOC106323503, LOC106323558, LOC106323565, LOC106323575, LOC106323650, LOC106323690, LOC106323803, LOC106323814, LOC106323823, LOC106323888, LOC106323895, LOC106323919, LOC106323920, LOC106323925, LOC106323960,
LOC106323968, LOC106323969, LOC106323978, LOC106324010, LOC106324029, LOC106324117, LOC106324162, LOC106324351, LOC106324465, LOC106324544, LOC106324546, LOC106324580, LOC106324623, LOC106324646, LOC106324698, LOC106324713, LOC106324750, LOC106324752, LOC106324765, LOC106324769, LOC106324816, LOC106324855, LOC106324860, LOC106324881, LOC106324890,
LOC106324895, LOC106324911, LOC106324913, LOC106324964, LOC106324965, LOC106324972, LOC106324991, LOC106325054, LOC106325057, LOC106325059, LOC106325075, LOC106325080, LOC106325153, LOC106325158, LOC106325163, LOC106325171, LOC106325183, LOC106325202, LOC106325262, LOC106325293, LOC106325296, LOC106325322, LOC106325328, LOC106325350, LOC106325405,
LOC106325438, LOC106325446, LOC106325473, LOC106325491, LOC106325505, LOC106325519, LOC106325520, LOC106325561, LOC106325569, LOC106325585, LOC106325599, LOC106325617, LOC106325619, LOC106325645, LOC106325665, LOC106325694, LOC106325704, LOC106325731, LOC106325743, LOC106325831, LOC106325833, LOC106325861, LOC106325881, LOC106325889, LOC106325925,
LOC106325928, LOC106325958, LOC106325978, LOC106326008, LOC106326014, LOC106326063, LOC106326077, LOC106326090, LOC106326094, LOC106326109, LOC106326123, LOC106326143, LOC106326159, LOC106326181, LOC106326201, LOC106326261, LOC106326263, LOC106326326, LOC106326341, LOC106326375, LOC106326405, LOC106326518, LOC106326567, LOC106326573, LOC106326665,
LOC106326678, LOC106326746, LOC106326786, LOC106326842, LOC106326848, LOC106326864, LOC106326887, LOC106326904, LOC106326910, LOC106326923, LOC106326925, LOC106326940, LOC106326962, LOC106327016, LOC106327039, LOC106327051, LOC106327060, LOC106327092, LOC106327107, LOC106327138, LOC106327143, LOC106327162, LOC106327171, LOC106327203, LOC106327252,
LOC106327262, LOC106327272, LOC106327279, LOC106327288, LOC106327346, LOC106327383, LOC106327430, LOC106327503, LOC106327531, LOC106327561, LOC106327565, LOC106327575, LOC106327576, LOC106327593, LOC106327643, LOC106327656, LOC106327692, LOC106327697, LOC106327723, LOC106327756, LOC106327786, LOC106327792, LOC106327810, LOC106327822, LOC106327839,
LOC106327863, LOC106327874, LOC106327875, LOC106327877, LOC106327878, LOC106327904, LOC106327910, LOC106327941, LOC106327975, LOC106328022, LOC106328049, LOC106328072, LOC106328107, LOC106328121, LOC106328159, LOC106328163, LOC106328171, LOC106328185, LOC106328201, LOC106328224, LOC106328240, LOC106328282, LOC106328289, LOC106328314, LOC106328339,
LOC106328342, LOC106328368, LOC106328384, LOC106328416, LOC106328474, LOC106328500, LOC106328501, LOC106328538, LOC106328587, LOC106328598, LOC106328606, LOC106328619, LOC106328633, LOC106328668, LOC106328679, LOC106328694, LOC106328719, LOC106328722, LOC106328734, LOC106328738, LOC106328758, LOC106328772, LOC106328800, LOC106328801, LOC106328816,
LOC106328838, LOC106328842, LOC106328857, LOC106328886, LOC106328912, LOC106328919, LOC106328940, LOC106328975, LOC106328980, LOC106329005, LOC106329103, LOC106329111, LOC106329130, LOC106329177, LOC106329187, LOC106329192, LOC106329200, LOC106329204, LOC106329207, LOC106329228, LOC106329250, LOC106329263, LOC106329272, LOC106329292, LOC106329314,
LOC106329368, LOC106329369, LOC106329375, LOC106329384, LOC106329404, LOC106329408, LOC106329413, LOC106329425, LOC106329468, LOC106329474, LOC106329572, LOC106329574, LOC106329577, LOC106329694, LOC106329703, LOC106329716, LOC106329753, LOC106329810, LOC106329837, LOC106329844, LOC106329870, LOC106329923, LOC106330047, LOC106330122, LOC106330137,
LOC106330142, LOC106330157, LOC106330179, LOC106330235, LOC106330310, LOC106330345, LOC106330366, LOC106330370, LOC106330410, LOC106330532, LOC106330591, LOC106330622, LOC106330629, LOC106330699, LOC106330705, LOC106330717, LOC106330805, LOC106330806, LOC106330820, LOC106330878, LOC106330981, LOC106330990, LOC106331023, LOC106331027, LOC106331051,
LOC106331066, LOC106331086, LOC106331156, LOC106331195, LOC106331224, LOC106331276, LOC106331293, LOC106331385, LOC106331398, LOC106331417, LOC106331419, LOC106331433, LOC106331436, LOC106331463, LOC106331502, LOC106331510, LOC106331527, LOC106331532, LOC106331538, LOC106331569, LOC106331585, LOC106331632, LOC106331669, LOC106331682, LOC106331733,
LOC106331744, LOC106331764, LOC106331775, LOC106331808, LOC106331829, LOC106331843, LOC106331846, LOC106331881, LOC106331883, LOC106331886, LOC106331958, LOC106331986, LOC106332020, LOC106332028, LOC106332042, LOC106332052, LOC106332075, LOC106332102, LOC106332118, LOC106332139, LOC106332153, LOC106332161, LOC106332163, LOC106332173, LOC106332191,
LOC106332253, LOC106332269, LOC106332278, LOC106332318, LOC106332320, LOC106332322, LOC106332329, LOC106332343, LOC106332358, LOC106332361, LOC106332363, LOC106332391, LOC106332396, LOC106332415, LOC106332439, LOC106332452, LOC106332456, LOC106332458, LOC106332480, LOC106332483, LOC106332488, LOC106332508, LOC106332515, LOC106332552, LOC106332636,
LOC106332637, LOC106332670, LOC106332681, LOC106332698, LOC106332701, LOC106332742, LOC106332824, LOC106332848, LOC106332856, LOC106332935, LOC106332949, LOC106332955, LOC106333036, LOC106333041, LOC106333048, LOC106333081, LOC106333085, LOC106333140, LOC106333204, LOC106333217, LOC106333234, LOC106333236, LOC106333306, LOC106333376, LOC106333378,
LOC106333427, LOC106333476, LOC106333479, LOC106333556, LOC106333570, LOC106333586, LOC106333613, LOC106333670, LOC106333675, LOC106333703, LOC106333711, LOC106333795, LOC106333971, LOC106333991, LOC106333995, LOC106333999, LOC106334080, LOC106334171, LOC106334187, LOC106334245, LOC106334249, LOC106334298, LOC106334304, LOC106334305, LOC106334356,
LOC106334366, LOC106334392, LOC106334429, LOC106334438, LOC106334439, LOC106334443, LOC106334447, LOC106334462, LOC106334473, LOC106334475, LOC106334483, LOC106334499, LOC106334524, LOC106334539, LOC106334545, LOC106334551, LOC106334562, LOC106334566, LOC106334567, LOC106334588, LOC106334602, LOC106334609, LOC106334636, LOC106334674, LOC106334689,
LOC106334694, LOC106334697, LOC106334729, LOC106334732, LOC106334736, LOC106334754, LOC106334759, LOC106334762, LOC106334772, LOC106334884, LOC106334897, LOC106334932, LOC106334937, LOC106334940, LOC106334951, LOC106334955, LOC106334957, LOC106334988, LOC106334997, LOC106334998, LOC106335003, LOC106335006, LOC106335013, LOC106335018, LOC106335053,
LOC106335058, LOC106335059, LOC106335102, LOC106335127, LOC106335133, LOC106335270, LOC106335301, LOC106335304, LOC106335307, LOC106335333, LOC106335388, LOC106335424, LOC106335436, LOC106335472, LOC106335510, LOC106335515, LOC106335517, LOC106335521, LOC106335535, LOC106335575, LOC106335580, LOC106335606, LOC106335619, LOC106335631, LOC106335673,
LOC106335729, LOC106335730, LOC106335751, LOC106335779, LOC106335785, LOC106335791, LOC106335796, LOC106335834, LOC106335860, LOC106335868, LOC106335871, LOC106335874, LOC106335889, LOC106335896, LOC106335903, LOC106335925, LOC106335942, LOC106335976, LOC106335988, LOC106336008, LOC106336062, LOC106336081, LOC106336085, LOC106336124, LOC106336189,
LOC106336196, LOC106336237, LOC106336253, LOC106336292, LOC106336306, LOC106336340, LOC106336388, LOC106336391, LOC106336411, LOC106336418, LOC106336425, LOC106336433, LOC106336438, LOC106336463, LOC106336472, LOC106336476, LOC106336511, LOC106336562, LOC106336590, LOC106336618, LOC106336643, LOC106336645, LOC106336646, LOC106336650, LOC106336682,
LOC106336691, LOC106336719, LOC106336725, LOC106336758, LOC106336768, LOC106336800, LOC106336807, LOC106336810, LOC106336867, LOC106336877, LOC106336892, LOC106336896, LOC106336907, LOC106336912, LOC106336919, LOC106336942, LOC106336965, LOC106336997, LOC106337020, LOC106337041, LOC106337054, LOC106337098, LOC106337128, LOC106337149, LOC106337233,
LOC106337263, LOC106337316, LOC106337322, LOC106337335, LOC106337337, LOC106337390, LOC106337396, LOC106337427, LOC106337468, LOC106337498, LOC106337536, LOC106337539, LOC106337564, LOC106337579, LOC106337598, LOC106337618, LOC106337627, LOC106337630, LOC106337651, LOC106337706, LOC106337724, LOC106337727, LOC106337734, LOC106337781, LOC106337795,
LOC106337884, LOC106337951, LOC106337970, LOC106338057, LOC106338142, LOC106338158, LOC106338173, LOC106338193, LOC106338219, LOC106338234, LOC106338259, LOC106338310, LOC106338353, LOC106338440, LOC106338451, LOC106338477, LOC106338478, LOC106338499, LOC106338527, LOC106338541, LOC106338642, LOC106338648, LOC106338686, LOC106338722, LOC106338742,
LOC106338758, LOC106338777, LOC106338843, LOC106338929, LOC106338945, LOC106338946, LOC106338956, LOC106339085, LOC106339114, LOC106339142, LOC106339174, LOC106339211, LOC106339311, LOC106339361, LOC106339383, LOC106339411, LOC106339424, LOC106339448, LOC106339496, LOC106339546, LOC106339673, LOC106339676, LOC106339678, LOC106339683, LOC106339749,
LOC106339754, LOC106339790, LOC106339801, LOC106339815, LOC106339840, LOC106339842, LOC106339858, LOC106339911, LOC106339930, LOC106340002, LOC106340024, LOC106340029, LOC106340052, LOC106340056, LOC106340071, LOC106340098, LOC106340108, LOC106340109, LOC106340121, LOC106340158, LOC106340161, LOC106340170, LOC106340180, LOC106340182, LOC106340184,
LOC106340225, LOC106340250, LOC106340278, LOC106340281, LOC106340287, LOC106340312, LOC106340369, LOC106340373, LOC106340375, LOC106340423, LOC106340454, LOC106340465, LOC106340467, LOC106340474, LOC106340491, LOC106340524, LOC106340555, LOC106340651, LOC106340682, LOC106340815, LOC106340825, LOC106340839, LOC106340865, LOC106340920, LOC106340926,
LOC106340989, LOC106341008, LOC106341071, LOC106341112, LOC106341166, LOC106341180, LOC106341218, LOC106341267, LOC106341274, LOC106341319, LOC106341327, LOC106341335, LOC106341388, LOC106341415, LOC106341462, LOC106341479, LOC106341501, LOC106341510, LOC106341560, LOC106341564, LOC106341597, LOC106341598, LOC106341720, LOC106341723, LOC106341727,
LOC106341736, LOC106341737, LOC106341752, LOC106341803, LOC106341805, LOC106341821, LOC106341825, LOC106341828, LOC106341930, LOC106341969, LOC106342001, LOC106342009, LOC106342012, LOC106342053, LOC106342071, LOC106342103, LOC106342173, LOC106342206, LOC106342219, LOC106342230, LOC106342232, LOC106342236, LOC106342243, LOC106342254, LOC106342276,
LOC106342282, LOC106342358, LOC106342361, LOC106342376, LOC106342387, LOC106342394, LOC106342403, LOC106342434, LOC106342456, LOC106342488, LOC106342489, LOC106342490, LOC106342507, LOC106342509, LOC106342512, LOC106342514, LOC106342532, LOC106342559, LOC106342655, LOC106342679, LOC106342731, LOC106342788, LOC106342821, LOC106342822, LOC106342831,
LOC106342844, LOC106342863, LOC106342880, LOC106342899, LOC106342959, LOC106342967, LOC106342972, LOC106342977, LOC106342978, LOC106342998, LOC106343006, LOC106343009, LOC106343082, LOC106343100, LOC106343128, LOC106343156, LOC106343158, LOC106343270, LOC106343311, LOC106343319, LOC106343343, LOC106343408, LOC106343414, LOC106343438, LOC106343497,
LOC106343508, LOC106343522, LOC106343562, LOC106343567, LOC106343591, LOC106343643, LOC106343671, LOC106343707, LOC106343723, LOC106343757, LOC106343774, LOC106343776, LOC106343778, LOC106343794, LOC106343797, LOC106343837, LOC106343841, LOC106343867, LOC106343875, LOC106343928, LOC106343965, LOC106344013, LOC106344014, LOC106344016, LOC106344018,
LOC106344058, LOC106344064, LOC106344091, LOC106344126, LOC106344139, LOC106344164, LOC106344184, LOC106344207, LOC106344339, LOC106344427, LOC106344442, LOC106344456, LOC106344473, LOC106344485, LOC106344501, LOC106344542, LOC106344570, LOC106344584, LOC106344619, LOC106344624, LOC106344639, LOC106344654, LOC106344675, LOC106344700, LOC106344741,
LOC106344759, LOC106344842, LOC106344966, LOC106344969, LOC106345106, LOC106345116, LOC106345142, nad4L, orf120, TRNAA-UGC, TRNAF-GAA, TRNAG-GCC, TRNAG-UCC, TRNAK-UUU, TRNAL-UAG, TRNAM-CAU, TRNAQ-CUG, TRNAQ-UUG, TRNAR-UCG, TRNAT-UGU, trnH

Regulon: LOC106298348 targets
